Pyrimidine metabolism in Arcticibacter svalbardensis MN12 7
Subsystem of EMBL GEMs Arcticibacter svalbardensis MN12 7, a genome-scale metabolic model of Arcticibacter svalbardensis MN12 7. It holds 5 reactions and 4 genes.
The model file names no subsystems; reactions are grouped by the subsystem or pathway that their identifiers have in BiGG, VMH, KEGG or MetaCyc, so a group may be only a fragment of its pathway.

1. DCMP deaminase (DCMPDA), EC 3.5.4.12
   DCMP + H+ + H2O ⇌ DUMP + Ammonium  (cytosol)
   Genes: WP_016196993.1

2. DCTP deaminase (DCTPD2), EC 3.5.4.13
   CTP + H+ + H2O → Ammonium + UTP  (cytosol)
   Genes: WP_016194037.1

3. ITP:cytidine 5'-phosphotransferase (ITCY), EC 2.7.1.48
   Cytidine + ITP → CMP + H+ + IDP  (cytosol)
   Genes: WP_016193962.1

4. Pyruvate kinase(5) (PYK5), EC 2.7.1.40
   H+ + IDP + Phosphoenolpyruvate → ITP + Pyruvate  (cytosol)
   Genes: WP_040299052.1

5. Uridine kinase (ITP:Uridine) (URIK3), EC 2.7.1.48
   ITP + Uridine → H+ + IDP + UMP  (cytosol)
   Genes: WP_016193962.1

Genes: WP_016196993.1, WP_016194037.1, WP_016193962.1, WP_040299052.1